guanine and guanosine salvage II

Organism: Zea mays
Source: MaizeCyc Gramene table (computationally predicted pathway/genome database)

Identifier: PWY-6599
Pathway class: Guanine and Guanosine Salvage
Evidence in the reference record: computational

Summary (from the reference record of this pathway):
Many organisms can synthesize guanosine nucleotides de novo. In that route GMP (GMP) is synthesized via inosine-5'-phosphate (IMP) and xanthosine-5-phosphate (XMP), which is converted to GMP by the action of GMP synthetase, an enzyme that can use either glutamine or ammonia as substrate (see guanosine nucleotides de novo biosynthesis). Note that the free base guanine or the ribonucleoside guanosine are not produced via the de novo pathway. Many organisms also use salvage enzymes to obtain purine bases and nucleosides and convert them to the corresponding nucleotides. The pathway described here is used by both prokaryotic and eukaryotic organisms for this purpose. For example, all parasitic protozoa (e.g. Plasmodium, Toxoplasma, Leishmania, Trypanosoma) lack the ability to synthesize purine nucleotides de novoand use this salvage pathway to convert purine bases and nucleosides obtained from their hosts to the corresponding nucleotides [PMID 3920982, 6316234]. After their uptake by specific transporters [PMID 7443300, 10743614] the purine nucleosides are first hydrolyzed to ribose and a base by nucleoside hydrolases. The bases are then converted to the concomitant nucleotides by xanthine-guanine phosphoribosyltransferase, which utilizes 5-phospho-α-D-ribose 1-diphosphate to convert the free base to the mononucleotide GMP. Nucleoside hydrolases from parasites are attractive drug targets against parasitic protozoa since no such activity has been reported thus far in mammalian cells [PMID 6396514]. The pathway has also been described in green plants. Other routes from guanosine to GMP are described in guanine and guanosine salvage I and guanine and guanosine salvage III.

Reaction steps:
1. guanosine + H2O => D-ribofuranose + guanine (EC 3.2.2.1; RXN0-366)
   enzyme: Uridine nucleosidase, encoded by GBWI-80082, GBWI-69903, GBWI-85798
2. guanine + 5-phospho-α-D-ribose 1-diphosphate => GMP + diphosphate (EC 2.4.2.8; GUANPRIBOSYLTRAN-RXN)
   enzyme: Hypoxanthine phosphoribosyltransferase, encoded by GBWI-62911

Genes (4): GBWI-80082, GBWI-69903, GBWI-85798, GBWI-62911
